Protein translocation > nucleus > nucleocytoplasmic transport > nuclear pore complex (NPC) > cytoplasmic filaments > nucleoporin (NUP214)
Dioscorea dumetorum, MapMan bin assignment (PLAZA 5.0)

Identifier: 23.5.1.1.7.1
Parent bin: Protein translocation > nucleus > nucleocytoplasmic transport > nuclear pore complex (NPC) > cytoplasmic filaments

Genes assigned to this bin (1):
- DDU256G0440
